# LGI2
Organism: Bos taurus

Receptors in cell-cell communication lists:
1. ADAM11: listed by ConnectomeDB2025; inferred from the human pair; PMID 20220021
2. ADAM22: listed by ConnectomeDB2025; inferred from the human pair; PMID 21829378
3. ADAM23: listed by ConnectomeDB2025; inferred from the human pair; PMID 21829378